Pathway: Pyruvate metabolism - Aquisalimonas sp. 2447
KEGG pathway nax00620
Organism: Aquisalimonas sp. 2447 (Prokaryotes > Bacteria > other Gammaproteobacteria > Aquisalimonas)
Derived from the reference map by orthology, which does not show that the pathway is active here.
Class: Metabolism > Carbohydrate metabolism

[Pyruvate oxidation, pyruvate => acetyl-CoA (module M00307, complete in this genome)]
1) Pyruvate + Thiamin diphosphate => 2-(alpha-Hydroxyethyl)thiamine diphosphate. Pyruvate + Thiamin diphosphate <=> 2-(alpha-Hydroxyethyl)thiamine diphosphate + CO2 (R00014, EC 1.2.4.1). Catalysed by pyruvate dehydrogenase E1 component: aceE (HC341_00280).
2) 2-(alpha-Hydroxyethyl)thiamine diphosphate + Enzyme N6-(lipoyl)lysine <=> [Dihydrolipoyllysine-residue acetyltransferase] S-acetyldihydrolipoyllysine + Thiamin diphosphate (R03270, EC 1.2.4.1). Catalysed by pyruvate dehydrogenase E1 component: aceE.
3) [Dihydrolipoyllysine-residue acetyltransferase] S-acetyldihydrolipoyllysine <=> Acetyl-CoA + Enzyme N6-(dihydrolipoyl)lysine. Acetyl-CoA + Enzyme N6-(dihydrolipoyl)lysine <=> CoA + [Dihydrolipoyllysine-residue acetyltransferase] S-acetyldihydrolipoyllysine (R02569, EC 2.3.1.12). Catalysed by pyruvate dehydrogenase E2 component (dihydrolipoyllysine-residue acetyltransferase): aceF (HC341_00275).
Alternative to steps 1-3: Pyruvate => Acetyl-CoA. Pyruvate + CoA + NAD+ <=> Acetyl-CoA + CO2 + NADH + H+ (R00209, EC 1.2.1.104). Catalysed by pyruvate dehydrogenase E1 component: aceE; dihydrolipoyl dehydrogenase: lpdA (HC341_00270), lpdA (HC341_00455), HC341_07500; pyruvate dehydrogenase E2 component (dihydrolipoyllysine-residue acetyltransferase): aceF.
4) Enzyme N6-(dihydrolipoyl)lysine <=> Enzyme N6-(lipoyl)lysine. Enzyme N6-(dihydrolipoyl)lysine + NAD+ <=> Enzyme N6-(lipoyl)lysine + NADH + H+ (R07618, EC 1.8.1.4). Catalysed by dihydrolipoyl dehydrogenase: lpdA, HC341_07500.

[Phosphate acetyltransferase-acetate kinase pathway, acetyl-CoA => acetate (module M00579, complete in this genome)]
1) Acetyl-CoA <=> Acetyl phosphate. Acetyl-CoA + Orthophosphate <=> CoA + Acetyl phosphate (R00230, EC 2.3.1.8). Catalysed by phosphate acetyltransferase: HC341_17110.
2) Acetyl phosphate <=> Acetate. ATP + Acetate <=> ADP + Acetyl phosphate (R00315, EC 2.7.2.1). Catalysed by acetate kinase: HC341_17105.

[CAM (Crassulacean acid metabolism), dark (module M00168, complete in this genome)]
1) Phosphoenolpyruvate + CO2 => Oxaloacetate. Orthophosphate + Oxaloacetate <=> H2O + Phosphoenolpyruvate + CO2 (R00345, EC 4.1.1.31). Catalysed by phosphoenolpyruvate carboxylase: ppc (HC341_17365).
2) Oxaloacetate <=> (S)-Malate. (S)-Malate + NAD+ <=> Oxaloacetate + NADH + H+ (R00342, EC 1.1.1.37). Catalysed by malate dehydrogenase: HC341_14935.

[Further reactions]
(S)-Malate <=> Pyruvate + CO2. (S)-Malate + NADP+ <=> Pyruvate + CO2 + NADPH + H+ (R00216, EC 1.1.1.40). Catalysed by malate dehydrogenase (oxaloacetate-decarboxylating)(NADP+): HC341_00240, HC341_16865.
Pyruvate <=> Phosphoenolpyruvate. ATP + Pyruvate + H2O <=> AMP + Phosphoenolpyruvate + Orthophosphate (R00199, EC 2.7.9.2). Catalysed by pyruvate, water dikinase: ppsA (HC341_08220).
Phosphoenolpyruvate => Pyruvate. ATP + Pyruvate <=> ADP + Phosphoenolpyruvate (R00200, EC 2.7.1.40). Catalysed by pyruvate kinase: pyk (HC341_09860), pyk (HC341_13345).
Acetyl phosphate => Acetate. Acetyl phosphate + H2O <=> Acetate + Orthophosphate (R00317, EC 3.6.1.7). Catalysed by acylphosphatase: HC341_05650.
Acetate <=> Acetyl adenylate. ATP + Acetate <=> Diphosphate + Acetyl adenylate (R00316, EC 6.2.1.1). Catalysed by acetyl-CoA synthetase: acs (HC341_13720).
Acetyl adenylate <=> Acetyl-CoA. Acetyl adenylate + CoA <=> AMP + Acetyl-CoA (R00236, EC 6.2.1.1). Catalysed by acetyl-CoA synthetase: acs.
Acetyl-CoA => Acetoacetyl-CoA. 2 Acetyl-CoA <=> CoA + Acetoacetyl-CoA (R00238, EC 2.3.1.9). Catalysed by acetyl-CoA C-acetyltransferase: HC341_17355, HC341_02335, HC341_03060, HC341_05190, HC341_06605, HC341_14020, HC341_14850.
Acetyl-CoA => (S)-Malate. (S)-Malate + CoA <=> Acetyl-CoA + H2O + Glyoxylate (R00472, EC 2.3.3.9). Catalysed by malate synthase: HC341_10610.
Pyruvate => Oxaloacetate. ATP + Pyruvate + HCO3- <=> ADP + Orthophosphate + Oxaloacetate (R00344, EC 6.4.1.1). Catalysed by pyruvate carboxylase: pyc (HC341_07045).
Acetyl-CoA => Malonyl-CoA. ATP + Acetyl-CoA + HCO3- <=> ADP + Orthophosphate + Malonyl-CoA (R00742, EC 6.4.1.2). Catalysed by acetyl-CoA carboxylase, biotin carboxylase subunit: accC (HC341_17775); acetyl-CoA carboxylase carboxyl transferase subunit alpha: HC341_10410; acetyl-CoA carboxylase carboxyl transferase subunit beta: HC341_05430; acetyl-CoA carboxylase biotin carboxyl carrier protein: HC341_17770.
Acetyl-CoA => alpha-Isopropylmalate. alpha-Isopropylmalate + CoA <=> Acetyl-CoA + 3-Methyl-2-oxobutanoic acid + H2O (R01213, EC 2.3.3.13). Catalysed by 2-isopropylmalate synthase: leuA (HC341_00695).
(R)-Lactate => Pyruvate. (R)-Lactate + 2 Ferricytochrome c <=> Pyruvate + 2 Ferrocytochrome c + 2 H+ (R00197, EC 1.1.2.4). Catalysed by D-lactate dehydrogenase (cytochrome): HC341_13650.
(R)-Lactate => Pyruvate. (R)-Lactate + Acceptor <=> Pyruvate + Reduced acceptor (R00297, EC 1.1.99.6). Catalysed by D-lactate dehydrogenase: HC341_10755.
Oxaloacetate <=> Phosphoenolpyruvate. ATP + Oxaloacetate <=> ADP + Phosphoenolpyruvate + CO2 (R00341, EC 4.1.1.49). Catalysed by phosphoenolpyruvate carboxykinase (ATP): pckA (HC341_05335).
Phosphoenolpyruvate => Pyruvate. Nucleoside triphosphate + Pyruvate <=> NDP + Phosphoenolpyruvate (R02320, EC 2.7.1.40). Catalysed by pyruvate kinase: pyk.
(S)-Malate <=> Fumarate. (S)-Malate <=> Fumarate + H2O (R01082, EC 4.2.1.2). Catalysed by fumarate hydratase, class I: HC341_13115; fumarate hydratase, class II: HC341_09810.
(S)-Lactate => Acetate. (S)-Lactate + Oxygen <=> Acetate + CO2 + H2O (R00319, EC 1.13.12.4). Catalysed by lactate 2-monooxygenase: HC341_07450.
Ethanol <=> Acetaldehyde. Ethanol + NAD+ <=> Acetaldehyde + NADH + H+ (R00754, EC 1.1.1.1). Catalysed by S-(hydroxymethyl)glutathione dehydrogenase / alcohol dehydrogenase: HC341_18260.
(R)-S-Lactoylglutathione => (R)-Lactate. (R)-S-Lactoylglutathione + H2O <=> Glutathione + (R)-Lactate (R01736, EC 3.1.2.6). Catalysed by hydroxyacylglutathione hydrolase: gloB (HC341_03715).
(R)-S-Lactoylglutathione <=> Methylglyoxal. (R)-S-Lactoylglutathione <=> Glutathione + Methylglyoxal (R02530, EC 4.4.1.5). Catalysed by lactoylglutathione lyase: gloA (HC341_08045), HC341_14740.

[Compounds on the reference map, across all species]
Pyruvate; Acetyl-CoA; Acetate; Oxaloacetate; Succinate; Formate; Thiamin diphosphate; Phosphoenolpyruvate; Malonyl-CoA; Acetaldehyde; Fumarate; (S)-Malate; (S)-Lactate; Acetyl phosphate; (R)-Lactate; Acetoacetyl-CoA; (S)-Lactaldehyde; Ethanol; Methylglyoxal; (R)-Lactaldehyde; (R)-2-Hydroxybutane-1,2,4-tricarboxylate; (R)-2-Ethylmalate; alpha-Isopropylmalate; Acetylenedicarboxylate; (R)-S-Lactoylglutathione; 2-Hydroxyethylenedicarboxylate; 2-(alpha-Hydroxyethyl)thiamine diphosphate; Acetyl adenylate; 2-Propylmalate; Enzyme N6-(lipoyl)lysine; Enzyme N6-(dihydrolipoyl)lysine; [Dihydrolipoyllysine-residue acetyltransferase] S-acetyldihydrolipoyllysine

[Modules complete in this genome]
Phosphate acetyltransferase-acetate kinase pathway, acetyl-CoA => acetate (M00579)
CAM (Crassulacean acid metabolism), dark (M00168)
Pyruvate oxidation, pyruvate => acetyl-CoA (M00307)

[Related pathways]
Glycolysis / Gluconeogenesis; Citrate cycle (TCA cycle); Fatty acid biosynthesis; Alanine, aspartate and glutamate metabolism; Glycine, serine and threonine metabolism; Valine, leucine and isoleucine biosynthesis; Lysine biosynthesis; Glyoxylate and dicarboxylate metabolism; Propanoate metabolism; Butanoate metabolism; Nicotinate and nicotinamide metabolism
